Thiamine diphosphate biosynthesis in Gigaspora rosea

Class: Cofactor biosynthesis. Proteins placed by automatic annotation (unreviewed entries).

Sub-pathway: thiamine diphosphate from thiamine
Step 1 of 1: thiamine diphosphokinase (EC 2.7.6.2). Genes: C2G38_1972401 (A0A397UXH2)
  thiamine + ATP = thiamine diphosphate + AMP + H(+) [RHEA:11576]
